Enterobactin biosynthesis in Salinicola socius

Class: Siderophore biosynthesis. Proteins placed by automatic annotation (unreviewed entries).

Member. Genes: BTW07_18260 (A0A1Q8SMP1)
  apo-[aryl-carrier protein] + CoA = holo-[aryl-carrier protein] + adenosine 3',5'-bisphosphate + H(+) [RHEA:48404]
  apo-[peptidyl-carrier protein] + CoA = holo-[peptidyl-carrier protein] + adenosine 3',5'-bisphosphate + H(+) [RHEA:46228]
